# Ribosome biogenesis in eukaryotes - Corynebacterium macginleyi
KEGG pathway cmf03008
Organism: Corynebacterium macginleyi (Prokaryotes > Bacteria > Actinomycetota > Corynebacterium)
Projected from a reference pathway through KEGG orthologs, so not all of it need apply to this organism.
Class: Genetic Information Processing > Translation

Genes
* GWO64_004580: ribonuclease III [K03685; EC 3.1.26.3]
* orn (GWO64_003040): oligoribonuclease [K13288; EC 3.1.-.-]
